Pectin degradation in Aspergillus versicolor CBS 583.65

Class: Glycan metabolism. Proteins placed by automatic annotation (unreviewed entries).

Sub-pathway: 2-dehydro-3-deoxy-D-gluconate from pectin
Step 1 of 5: pectinesterase (EC 3.1.1.11). Genes: ASPVEDRAFT_123724 (A0A1L9PD90)
  [(1->4)-alpha-D-galacturonosyl methyl ester](n) + n H2O = [(1->4)-alpha-D-galacturonosyl](n) + n methanol + n H(+) [RHEA:22380]

Not placed at a step:
Other members. Genes: ASPVEDRAFT_128701 (A0A1L9PG61), ASPVEDRAFT_46967 (A0A1L9Q1U7)
